Pathway: Nonribosomal peptide structures - Conexibacter woesei
KEGG pathway cwo01054
Organism: Conexibacter woesei (Prokaryotes > Bacteria > Actinomycetota > Conexibacter)
Genes are placed on KEGG's reference pathway by orthology. The organism may not use every step.
Class: Metabolism > Metabolism of terpenoids and polyketides

Genes
- Cwoe_4374: aspartate racemase [K01779; EC 5.1.1.13]
